Organism: Rodentibacter myodis. Proteins placed by automatic annotation (unreviewed entries).

Other members. Genes: purR (BKL49_11900, A0A1V3JDR6)

Pathway: purine nucleotide biosynthesis (purine metabolism) in Rodentibacter myodis.
